Organism: Mus musculus (translated from human by orthology)

Regulation collected from pathway and interaction resources:
Binding partners, no direction known: Alas1 [InnateDB, IntAct; PMID 25416956, 32814053]

Target: Klhl35
Identifier: Q9CZ49
Protein name: Kelch-like protein 35